Organism: Cardamine hirsuta
Source: MapMan bin assignment (PLAZA 5.0)

Phytosiderophore biosynthesis (5):
CARHR009200, CARHR055180, CARHR098660, CARHR208310, CARHR269460

Ferric cation-chelator transporter (9):
CARHR266690, CARHR057590, CARHR092980, CARHR148210, CARHR189040, CARHR213380, CARHR037510, CARHR231520, CARHR037980

Coumarin biosynthesis (2):
CARHR087420 CARHR088310

MapMan bin: Nutrient uptake > metal homeostasis > iron > chelation-based strategy uptake
Identifier: 25.4.2.2
Parent bin: Nutrient uptake > metal homeostasis > iron
Child terms with annotated genes: Nutrient uptake > metal homeostasis > iron > chelation-based strategy uptake > phytosiderophore biosynthesis (5); Nutrient uptake > metal homeostasis > iron > chelation-based strategy uptake > ferric cation-chelator transporter (YSL) (9); Nutrient uptake > metal homeostasis > iron > chelation-based strategy uptake > iron-mobilizing coumarin biosynthesis (2)
